Monobactam biosynthesis - Vitis riparia (riverbank grape)
KEGG pathway vri00261
Organism: Vitis riparia (riverbank grape) (Eukaryotes > Plants > Eudicots > Grape family)
The steps and any description are KEGG's general ones. This genome's genes are matched to them by orthology.
Class: Metabolism > Biosynthesis of other secondary metabolites

Monobactams are beta-lactam antibiotics containing a monocyclic beta-lactam nucleus, which is structurally different from penicillin and cephalosporin core structures with another fused ring. This diagram shows biosynthesis of nocardicin A, a naturally occurring monobactam, via the pentapeptide formed by condensation of L-4-hydroxyphenylglycine (L-pHPG), L-arginine and L-serine. Other naturally occurring monobactams are also shown but the biosynthetic pathway is not yet fully characterized. Sulfazecin and other 3-aminomonobactamic acid derivatives are derived from serine or threonine, and tabtoxinine-beta-lactam is a phytotoxin. Aztreonam, a synthetic monobactam originally isolated as SQ 26,180 from Chromobacterium violaceum, is the first clinically used monobactam.

Reactions
  L-Aspartate => 4-Phospho-L-aspartate. ATP + L-Aspartate <=> ADP + 4-Phospho-L-aspartate (R00480, EC 2.7.2.4). Catalysed by aspartate kinase: 117919964, 117930862; bifunctional aspartokinase / homoserine dehydrogenase 1: 117906853, 117907174.
  Sulfate => Adenylyl sulfate. ATP + Sulfate <=> Diphosphate + Adenylyl sulfate (R00529, EC 2.7.7.4). Catalysed by 3'-phosphoadenosine 5'-phosphosulfate synthase: 117907216, 117914813.
  Pyruvate + L-Aspartate 4-semialdehyde => (2S,4S)-4-Hydroxy-2,3,4,5-tetrahydrodipicolinate. L-Aspartate 4-semialdehyde + Pyruvate <=> (2S,4S)-4-Hydroxy-2,3,4,5-tetrahydrodipicolinate + H2O (R10147, EC 4.3.3.7). Catalysed by 4-hydroxy-tetrahydrodipicolinate synthase: 117932363.
  (2S,4S)-4-Hydroxy-2,3,4,5-tetrahydrodipicolinate => 2,3,4,5-Tetrahydrodipicolinate. 2,3,4,5-Tetrahydrodipicolinate + NAD+ + H2O <=> (2S,4S)-4-Hydroxy-2,3,4,5-tetrahydrodipicolinate + NADH + H+ (R04198, EC 1.17.1.8). Catalysed by 4-hydroxy-tetrahydrodipicolinate reductase: 117915118.
  (2S,4S)-4-Hydroxy-2,3,4,5-tetrahydrodipicolinate => 2,3,4,5-Tetrahydrodipicolinate. 2,3,4,5-Tetrahydrodipicolinate + NADP+ + H2O <=> (2S,4S)-4-Hydroxy-2,3,4,5-tetrahydrodipicolinate + NADPH + H+ (R04199, EC 1.17.1.8). Catalysed by 4-hydroxy-tetrahydrodipicolinate reductase: 117915118.

Other genes on the map
  117924137: aspartate-semialdehyde dehydrogenase [K00133; EC 1.2.1.11]

Compounds on the reference map, across all species
S-Adenosyl-L-methionine; Pyruvate; L-Aspartate; Sulfate; L-Arginine; L-Serine; L-Tyrosine; L-Threonine; Adenylyl sulfate; L-Aspartate 4-semialdehyde; Isonocardicin A; 3-(4-Hydroxyphenyl)pyruvate; Nocardicin E; Nocardicin A; 4-Phospho-L-aspartate; (S)-4-Hydroxymandelate; 4-Hydroxyphenylglyoxylate; 2,3,4,5-Tetrahydrodipicolinate; N-Acetyl-L-2-amino-6-oxopimelate; L-4-Hydroxyphenylglycine; SQ 26180; Nocardicin C; Isonocardicin C; Nocardicin G; (2S,4S)-4-Hydroxy-2,3,4,5-tetrahydrodipicolinate; C20911; C20912; C20913; C20914; C20915; C20916; Tabtoxin; Tabtoxinine-beta-lactam; Isotabtoxin; Tabtoxinine-delta-lactam; N1-Acetyl-tabtoxinine-beta-lactam; Sulfazecin; MM 42842; 3alpha-Hydroxy-3-aminoacylmonobactamic acid

Related pathways
  Alanine, aspartate and glutamate metabolism; Glycine, serine and threonine metabolism; Lysine biosynthesis; Phenylalanine, tyrosine and tryptophan biosynthesis
